MapMan bin: Carbohydrate metabolism > starch metabolism > biosynthesis > ISA1-ISA2 isoamylase-type starch debranching complex > component ISA2
Species: Secale cereale
Database: MapMan bin assignment (PLAZA 5.0)
Identifier: 3.2.2.6.2
Parent bin: Carbohydrate metabolism > starch metabolism > biosynthesis > ISA1-ISA2 isoamylase-type starch debranching complex

Genes assigned to this bin (1):
- GWHGASIY003279
